DTTP biosynthesis in Rhabdobacter roseus

Class: Pyrimidine metabolism. Proteins placed by automatic annotation (unreviewed entries).

Member: thymidylate synthase (EC 2.1.1.45). Genes: thyA (HNQ92_005320, A0A840U4A1)
  dUMP + (6R)-5,10-methylene-5,6,7,8-tetrahydrofolate = 7,8-dihydrofolate + dTMP [RHEA:12104]
